UMP biosynthesis via de novo pathway in Faecalibacterium hattorii

Class: Pyrimidine metabolism. Proteins placed by automatic annotation (unreviewed entries).

Sub-pathway: (S)-dihydroorotate from bicarbonate
Step 1 of 3: carbamoyl-phosphate synthase (glutamine-hydrolyzing) (EC 6.3.5.5); glutaminase (EC 3.5.1.2). Genes: carA (C4N23_06660, A0A329ULP1)
  hydrogencarbonate + L-glutamine + 2 ATP + H2O = carbamoyl phosphate + L-glutamate + 2 ADP + phosphate + 2 H(+) [RHEA:18633]
  L-glutamine + H2O = L-glutamate + NH4(+) [RHEA:15889]
Step 1 of 3: carbamoyl-phosphate synthase (glutamine-hydrolyzing) (EC 6.3.5.5); carbamoyl-phosphate synthase (ammonia) (EC 6.3.4.16). Genes: carB (C4N23_06655, A0A174B0D8)
  hydrogencarbonate + L-glutamine + 2 ATP + H2O = carbamoyl phosphate + L-glutamate + 2 ADP + phosphate + 2 H(+) [RHEA:18633]
  hydrogencarbonate + NH4(+) + 2 ATP = carbamoyl phosphate + 2 ADP + phosphate + 2 H(+) [RHEA:18029]
Step 2 of 3: aspartate carbamoyltransferase (EC 2.1.3.2). Genes: pyrB (C4N23_10720, A0A329U668), pyrB (C4N23_00945, A0A329UST9)
  carbamoyl phosphate + L-aspartate = N-carbamoyl-L-aspartate + phosphate + H(+) [RHEA:20013]

Sub-pathway: orotate from (S)-dihydroorotate (NAD(+) route)
Step 1 of 1: dihydroorotate dehydrogenase (NAD(+)) (EC 1.3.1.14). Genes: pyrD (C4N23_06670, A0A329ULC5)
  (S)-dihydroorotate + NAD(+) = orotate + NADH + H(+) [RHEA:13513]
  (S)-dihydroorotate + A = orotate + AH2 [RHEA:18073]

Sub-pathway: UMP from orotate
Step 1 of 2: orotate phosphoribosyltransferase (EC 2.4.2.10). Genes: pyrE (C4N23_06665, A0A174B0Y3)
  orotidine 5'-phosphate + diphosphate = orotate + 5-phospho-alpha-D-ribose 1-diphosphate [RHEA:10380]
Step 2 of 2: orotidine-5'-phosphate decarboxylase (EC 4.1.1.23). Genes: pyrF (C4N23_06680, A0A329UMU7)
  orotidine 5'-phosphate + H(+) = UMP + CO2 [RHEA:11596]

Not placed at a step:
Other members. Genes: pyrK (C4N23_06675, A0A329UGT0)
